Pyrimidine catabolism in Proteus vulgaris NCTC401
Subsystem of AGORA2 Proteus vulgaris NCTC401, a genome-scale metabolic model of Proteus vulgaris NCTC401, version 2.01. It holds 12 reactions and 10 genes.
Reactions are grouped by the subsystem they have in other AGORA2 strains.

1. Cytosine Deaminase, EC 3.5.4.1
   cytosine + H2O + H+ -> Ammonium + uracil  (cytoplasm)
   Genes: Proteus_vulgaris_NCTC401__.RAST.CDS.3217

2. Pyrimidine-Nucleoside Phosphorylase (Uracil), EC 2.4.2.2, 2.4.2.3
   phosphate + Uridine <-> alpha-D-Ribose 1-phosphate + uracil  (cytoplasm)
   Genes: Proteus_vulgaris_NCTC401__.RAST.CDS.268

3. DUTP Diphosphatase, EC 3.6.1.-, 3.6.1.23, 3.6.1.9
   dUTP + H2O -> dUMP + H+ + Diphosphate  (cytoplasm)
   Genes: Proteus_vulgaris_NCTC401__.RAST.CDS.168

4. 5-Nucleotidase (dUMP), EC 3.1.3.5, 3.1.3.89
   dUMP + H2O -> Deoxyuridine + phosphate  (cytoplasm)
   Genes: Proteus_vulgaris_NCTC401__.RAST.CDS.2299 or Proteus_vulgaris_NCTC401__.RAST.CDS.2962 or Proteus_vulgaris_NCTC401__.RAST.CDS.1088 or Proteus_vulgaris_NCTC401__.RAST.CDS.1469 or Proteus_vulgaris_NCTC401__.RAST.CDS.1525

5. 5-Methylcytosine aminohydrolase, EC 3.5.4.1
   5-Methylcytosine + H2O + H+ -> Ammonium + Thymine  (cytoplasm)
   Genes: Proteus_vulgaris_NCTC401__.RAST.CDS.3217

6. Thymidine Phosphorylase, EC 2.4.2.2, 2.4.2.4
   phosphate + Thymidine <-> 2-Deoxy-D-ribose 1-phosphate + Thymine  (cytoplasm)
   Genes: Proteus_vulgaris_NCTC401__.RAST.CDS.1774

7. 5-Nucleotidase (UMP), EC 3.1.3.5
   H2O + UMP -> phosphate + Uridine  (cytoplasm)
   Genes: Proteus_vulgaris_NCTC401__.RAST.CDS.1088 or Proteus_vulgaris_NCTC401__.RAST.CDS.1469 or Proteus_vulgaris_NCTC401__.RAST.CDS.2299 or Proteus_vulgaris_NCTC401__.RAST.CDS.2962

8. 5-Nucleotidase (dCMP), EC 3.1.3.5, 3.1.3.89
   dCMP + H2O -> Deoxycytidine + phosphate  (cytoplasm)
   Genes: Proteus_vulgaris_NCTC401__.RAST.CDS.2962 or Proteus_vulgaris_NCTC401__.RAST.CDS.2299 or Proteus_vulgaris_NCTC401__.RAST.CDS.1088 or Proteus_vulgaris_NCTC401__.RAST.CDS.1469

9. Deoxycytidine Deaminase, EC 3.5.4.5
   Deoxycytidine + H2O + H+ -> Deoxyuridine + Ammonium  (cytoplasm)
   Genes: Proteus_vulgaris_NCTC401__.RAST.CDS.867

10. 5-Nucleotidase (CMP), EC 3.1.3.5, 3.1.3.91
   CMP + H2O -> Cytidine + phosphate  (cytoplasm)
   Genes: Proteus_vulgaris_NCTC401__.RAST.CDS.1469 or Proteus_vulgaris_NCTC401__.RAST.CDS.1088 or Proteus_vulgaris_NCTC401__.RAST.CDS.2299 or Proteus_vulgaris_NCTC401__.RAST.CDS.2962

11. Cytidine Deaminase, EC 3.5.4.5
   Cytidine + H2O + H+ -> Ammonium + Uridine  (cytoplasm)
   Genes: Proteus_vulgaris_NCTC401__.RAST.CDS.867

12. 5-Nucleotidase (dTMP), EC 3.1.3.35, 3.1.3.5, 3.1.3.89
   dTMP + H2O -> phosphate + Thymidine  (cytoplasm)
   Genes: Proteus_vulgaris_NCTC401__.RAST.CDS.2962 or Proteus_vulgaris_NCTC401__.RAST.CDS.2299 or Proteus_vulgaris_NCTC401__.RAST.CDS.1088 or Proteus_vulgaris_NCTC401__.RAST.CDS.1469